Organism: Carpinus fangiana. Proteins placed by automatic annotation (unreviewed entries).

Member: aldose 1-epimerase (EC 5.1.3.3). Genes: FH972_007525 (A0A5N6QVR6), FH972_019649 (A0A5N6RQW8), FH972_018970 (A0A5N6RS08)
  alpha-D-glucose = beta-D-glucose [RHEA:10264]
Member: hexokinase (EC 2.7.1.1). Genes: FH972_023425 (A0A5N6KVM1), FH972_003170 (A0A5N6QHN9)
  a D-hexose + ATP = a D-hexose 6-phosphate + ADP + H(+) [RHEA:22740]
  D-fructose + ATP = D-fructose 6-phosphate + ADP + H(+) [RHEA:16125]
Other members. Genes: FH972_021403 (A0A5N6KPT4), FH972_026586 (A0A5N6L4Q8), FH972_003640 (A0A5N6QIK5), FH972_013944 (A0A5N6RBS0)

Pathway: hexose metabolism (carbohydrate metabolism) in Carpinus fangiana.
